# External stimuli response > temperature > cold response > ICE-CBF cold acclimation transcriptional cascade > transcription factor (ICE1/2)

Organism: Carpinus fangiana
Source: MapMan bin assignment (PLAZA 5.0)

Genes assigned to this bin (2):
- Cfa007170
- Cfa018718

Identifier: 26.4.3.4.1
Parent bin: External stimuli response > temperature > cold response > ICE-CBF cold acclimation transcriptional cascade
